Peptidoglycan biosynthesis - Aerosticca soli
KEGG pathway rbd00550
Organism: Aerosticca soli (Prokaryotes > Bacteria > other Gammaproteobacteria > Aerosticca)
Genes are placed on KEGG's reference pathway by orthology. The organism may not use every step.
Only part of this genome's gene assignments is listed here.
Class: Metabolism > Glycan biosynthesis and metabolism

[Reactions]
UDP-N-acetyl-alpha-D-glucosamine => UDP-N-acetyl-3-(1-carboxyvinyl)-D-glucosamine. Phosphoenolpyruvate + UDP-N-acetyl-alpha-D-glucosamine <=> UDP-N-acetyl-3-(1-carboxyvinyl)-D-glucosamine + Orthophosphate (R00660, EC 2.5.1.7). Catalysed by UDP-N-acetylglucosamine 1-carboxyvinyltransferase: ALSL_0836.
UDP-N-acetyl-3-(1-carboxyvinyl)-D-glucosamine => UDP-N-acetylmuramate. UDP-N-acetylmuramate + NAD+ <=> UDP-N-acetyl-3-(1-carboxyvinyl)-D-glucosamine + NADH + H+ (R03191, EC 1.3.1.98). Catalysed by UDP-N-acetylmuramate dehydrogenase: ALSL_1677.
UDP-N-acetylmuramate => UDP-N-acetylmuramoyl-L-alanine. ATP + UDP-N-acetylmuramate + L-Alanine <=> ADP + Orthophosphate + UDP-N-acetylmuramoyl-L-alanine (R03193, EC 6.3.2.8). Catalysed by UDP-N-acetylmuramate--alanine ligase: ALSL_2333.
UDP-N-acetylmuramoyl-L-alanyl-gamma-D-glutamyl-L-lysine + D-Alanyl-D-alanine => UDPMurNAc(oyl-L-Ala-D-gamma-Glu-L-Lys-D-Ala-D-Ala). ATP + UDP-N-acetylmuramoyl-L-alanyl-gamma-D-glutamyl-L-lysine + D-Alanyl-D-alanine <=> ADP + Orthophosphate + UDPMurNAc(oyl-L-Ala-D-gamma-Glu-L-Lys-D-Ala-D-Ala) (R04573, EC 6.3.2.10). Catalysed by UDP-N-acetylmuramoyl-tripeptide--D-alanyl-D-alanine ligase: ALSL_2337.
UDPMurNAc(oyl-L-Ala-D-gamma-Glu-L-Lys-D-Ala-D-Ala) + di-trans,poly-cis-Undecaprenyl phosphate => MurAc(oyl-L-Ala-D-gamma-Glu-L-Lys-D-Ala-D-Ala)-diphospho-undecaprenol. UDPMurNAc(oyl-L-Ala-D-gamma-Glu-L-Lys-D-Ala-D-Ala) + di-trans,poly-cis-Undecaprenyl phosphate <=> UMP + MurAc(oyl-L-Ala-D-gamma-Glu-L-Lys-D-Ala-D-Ala)-diphospho-undecaprenol (R05629, EC 2.7.8.13). Catalysed by phospho-N-acetylmuramoyl-pentapeptide-transferase: ALSL_2336.
MurAc(oyl-L-Ala-D-gamma-Glu-L-Lys-D-Ala-D-Ala)-diphospho-undecaprenol => Undecaprenyl-diphospho-N-acetylmuramoyl-(N-acetylglucosamine)-L-alanyl-gamma-D-glutamyl-L-lysyl-D-alanyl-D-alanine. MurAc(oyl-L-Ala-D-gamma-Glu-L-Lys-D-Ala-D-Ala)-diphospho-undecaprenol + UDP-N-acetyl-alpha-D-glucosamine <=> Undecaprenyl-diphospho-N-acetylmuramoyl-(N-acetylglucosamine)-L-alanyl-gamma-D-glutamyl-L-lysyl-D-alanyl-D-alanine + UDP (R05662, EC 2.4.1.227). Catalysed by UDP-N-acetylglucosamine--N-acetylmuramyl-(pentapeptide) pyrophosphoryl-undecaprenol N-acetylglucosamine transferase: ALSL_2334.
UDP-N-acetylmuramoyl-L-alanyl-D-glutamate => UDP-N-acetylmuramoyl-L-alanyl-gamma-D-glutamyl-meso-2,6-diaminopimelate. ATP + UDP-N-acetylmuramoyl-L-alanyl-D-glutamate + meso-2,6-Diaminoheptanedioate <=> ADP + Orthophosphate + UDP-N-acetylmuramoyl-L-alanyl-gamma-D-glutamyl-meso-2,6-diaminopimelate (R02788, EC 6.3.2.13). Catalysed by UDP-N-acetylmuramoyl-L-alanyl-D-glutamate--2,6-diaminopimelate ligase: ALSL_2338.
UDP-N-acetylmuramoyl-L-alanyl-gamma-D-glutamyl-meso-2,6-diaminopimelate + D-Alanyl-D-alanine => UDP-N-acetylmuramoyl-L-alanyl-D-glutamyl-6-carboxy-L-lysyl-D-alanyl-D-alanine. ATP + UDP-N-acetylmuramoyl-L-alanyl-gamma-D-glutamyl-meso-2,6-diaminopimelate + D-Alanyl-D-alanine <=> ADP + Orthophosphate + UDP-N-acetylmuramoyl-L-alanyl-D-glutamyl-6-carboxy-L-lysyl-D-alanyl-D-alanine (R04617, EC 6.3.2.10). Catalysed by UDP-N-acetylmuramoyl-tripeptide--D-alanyl-D-alanine ligase: ALSL_2337.
UDP-N-acetylmuramoyl-L-alanyl-D-glutamyl-6-carboxy-L-lysyl-D-alanyl-D-alanine + di-trans,poly-cis-Undecaprenyl phosphate => Undecaprenyl-diphospho-N-acetylmuramoyl-L-alanyl-D-glutamyl-meso-2,6-diaminopimeloyl-D-alanyl-D-alanine. UDP-N-acetylmuramoyl-L-alanyl-D-glutamyl-6-carboxy-L-lysyl-D-alanyl-D-alanine + di-trans,poly-cis-Undecaprenyl phosphate <=> UMP + Undecaprenyl-diphospho-N-acetylmuramoyl-L-alanyl-D-glutamyl-meso-2,6-diaminopimeloyl-D-alanyl-D-alanine (R05630, EC 2.7.8.13). Catalysed by phospho-N-acetylmuramoyl-pentapeptide-transferase: ALSL_2336.
Undecaprenyl-diphospho-N-acetylmuramoyl-L-alanyl-D-glutamyl-meso-2,6-diaminopimeloyl-D-alanyl-D-alanine => Undecaprenyl-diphospho-N-acetylmuramoyl-(N-acetylglucosamine)-L-alanyl-D-glutamyl-meso-2,6-diaminopimeloyl-D-alanyl-D-alanine. Undecaprenyl-diphospho-N-acetylmuramoyl-L-alanyl-D-glutamyl-meso-2,6-diaminopimeloyl-D-alanyl-D-alanine + UDP-N-acetyl-alpha-D-glucosamine <=> Undecaprenyl-diphospho-N-acetylmuramoyl-(N-acetylglucosamine)-L-alanyl-D-glutamyl-meso-2,6-diaminopimeloyl-D-alanyl-D-alanine + UDP (R05032, EC 2.4.1.227). Catalysed by UDP-N-acetylglucosamine--N-acetylmuramyl-(pentapeptide) pyrophosphoryl-undecaprenol N-acetylglucosamine transferase: ALSL_2334.
UDP-N-acetylmuramoyl-L-alanine => UDP-N-acetyl-alpha-D-muramoyl-L-alanyl-L-glutamate. ATP + UDP-N-acetylmuramoyl-L-alanine + L-Glutamate <=> ADP + Orthophosphate + UDP-N-acetyl-alpha-D-muramoyl-L-alanyl-L-glutamate (R12272, EC 6.3.2.53). Catalysed by UDP-N-acetylmuramoyl-L-alanine---L-glutamate ligase: ALSL_0763.
UDP-N-acetyl-alpha-D-muramoyl-L-alanyl-L-glutamate => UDP-N-acetylmuramoyl-L-alanyl-D-glutamate. ATP + UDP-N-acetyl-alpha-D-muramoyl-L-alanyl-L-glutamate + H2O <=> AMP + Diphosphate + UDP-N-acetylmuramoyl-L-alanyl-D-glutamate (R12271, EC 5.1.1.23). Catalysed by UDP-N-acetyl-alpha-D-muramoyl-L-alanyl-L-glutamate epimerase: ALSL_0762.
UDP-N-acetyl-3-(1-carboxyvinyl)-D-glucosamine => UDP-N-acetylmuramate. UDP-N-acetylmuramate + NADP+ <=> UDP-N-acetyl-3-(1-carboxyvinyl)-D-glucosamine + NADPH + H+ (R03192, EC 1.3.1.98). Catalysed by UDP-N-acetylmuramate dehydrogenase: ALSL_1677.
D-Alanine <=> D-Alanyl-D-alanine. ATP + 2 D-Alanine <=> ADP + Orthophosphate + D-Alanyl-D-alanine (R01150, EC 6.3.2.4). Catalysed by D-alanine-D-alanine ligase: ALSL_2332.
trans,trans-Farnesyl diphosphate => di-trans,poly-cis-Undecaprenyl diphosphate. trans,trans-Farnesyl diphosphate + 8 Isopentenyl diphosphate <=> di-trans,poly-cis-Undecaprenyl diphosphate + 8 Diphosphate (R06447, EC 2.5.1.31). Catalysed by undecaprenyl diphosphate synthase: ALSL_1070.
di-trans,poly-cis-Undecaprenyl diphosphate => di-trans,poly-cis-Undecaprenyl phosphate. di-trans,poly-cis-Undecaprenyl diphosphate + H2O <=> di-trans,poly-cis-Undecaprenyl phosphate + Orthophosphate (R05627, EC 3.6.1.27). Catalysed by undecaprenyl-diphosphatase: ALSL_0038; undecaprenyl-diphosphatase: ALSL_0991.

[Other genes on the map]
ALSL_2339: cell division protein FtsI [Peptidoglycan synthetase] [K03587; EC 3.4.16.4]
ALSL_2335: cell division protein FtsW [K03588; EC 2.4.99.28]
ALSL_0230: monofunctional biosynthetic peptidoglycan transglycosylase [K03814; EC 2.4.99.28]
ALSL_0285: multimodular transpeptidase-transglycosylase [K05365; EC 2.4.99.28, 3.4.16.4]
ALSL_0662: multimodular transpeptidase-transglycosylase [K05366; EC 2.4.99.28, 3.4.16.4]
ALSL_2264: penicillin-binding protein 2 [K05515; EC 3.4.16.4]
ALSL_2263: peptidoglycan glycosyltransferase [K05837; EC 2.4.99.28]
ALSL_2260: D-alanyl-D-alanine carboxypeptidase [K07258; EC 3.4.16.4]
